FMN biosynthesis in Rheinheimera tangshanensis

Class: Cofactor biosynthesis. Proteins placed by automatic annotation (unreviewed entries).

Sub-pathway: FMN from riboflavin (ATP route)
Step 1 of 1: riboflavin kinase (EC 2.7.1.26); FAD synthase (EC 2.7.7.2). Genes: ribF (FU839_09035, A0A5C8LYL6)
  riboflavin + ATP = FMN + ADP + H(+) [RHEA:14357]
  FMN + ATP + H(+) = FAD + diphosphate [RHEA:17237]
